A KEGG organism pathway
Organism: Lodderomyces elongisporus (Eukaryotes > Fungi > Ascomycetes > Pichiomycetes)
The steps and any description are KEGG's general ones. This genome's genes are matched to them by orthology.

Interactions and regulation (reference wiring, genes placed by orthology):
* KOG1 binds TOR1.
* TOR1 binds LST8.
* The complex of KOG1 + TOR1 + LST8 inhibits ATG1 by phosphorylation.
* The complex of KOG1 + TOR1 + LST8 activates TAP42.
* TAP42 activates PPH21.
* PPH21 inhibits ATG1 by dephosphorylation.
* VPS34 activates 1-Phosphatidyl-D-myo-inositol by phosphorylation.
* ATG5 binds ATG12.
* The complex of ATG12 + ATG5 indirectly activates ATG8.
* The complex of ATG12 + ATG5 activates ATG3.
* ATG3 activates ATG8.
* ATG4 activates ATG8.
* ATG4 inhibits the complex of ATG8 + Phosphatidylethanolamine.
* ATG7 activates ATG12 and ATG8.

Genes:
* KOG1 (PVL30_001715): Target of rapamycin complex 1 subunit kog1 [K07204]
* TOR1 (PVL30_003308): phosphatidylinositol kinase-protein kinase tor1 [K07203; EC 2.7.11.1]
* LST8 (PVL30_002694): TOR complex subunit lst8 [K08266]
* ATG1 (PVL30_004336): Serine/threonine-protein kinase [K08269; EC 2.7.11.1]
* TAP42 (PVL30_004056): Type 2A phosphatase-associated protein 42 [K17606]
* PPH21 (PVL30_002247): protein phosphatase type 2A [K04382; EC 3.1.3.16]
* ATG2 (PVL30_000951): autophagy-protein 2 [K17906]
* ATG18_1 (PVL30_001453): autophagy protein [K17908]
* ATG18_2 (PVL30_001516): Autophagy-protein 18 [K17908]
* atg6 (PVL30_003899): Vacuolar protein sorting-associated protein atg6 [K08334]
* VPS34 (PVL30_000588): Phosphatidylinositol (PI) 3-kinase [K00914; EC 2.7.1.137]
* VPS15 (PVL30_005448): Serine/threonine-protein kinase [K08333; EC 2.7.11.1]
* ATG12 (PVL30_002931): Ubiquitin-like protein [K08336]
* ATG5 (PVL30_001615): autophagy protein 5 [K08339]
* ATG7 (PVL30_002720): Autophagy protein 7 [K08337]
* ATG3 (PVL30_001332): E2-like enzyme [K08343]
* ATG8 (PVL30_001695): ubiquitin-like protein atg8 [K08341]
* ATG4 (PVL30_000245): Cysteine protease atg4 [K08342; EC 3.4.22.-]

This pathway is Autophagy - other - Lodderomyces elongisporus.
KEGG pathway lel04136
Class: Cellular Processes > Transport and catabolism

Autophagy is a degradative pathway for the removal of cytoplasmic materials in eukaryotic cells, and is characterized by the formation of a double-membrane structure called the autophagosome, either in a housekeeping capacity or during stress and senescence. The process of autophagy could be divided into several stages: induction, vesicle nucleation, elongation and closure, and fusion and digestion. Most essential autophagic machineries are conserved throughout eukaryotes (see map04140 for animals and map04138 for fungi). This map is for other eukaryotes including plants and protists, where autophagy related genes (ATGs) play similar roles in the life cycle. However, autophagy has been relatively less studied in lower eukaryotes.
